Organism: Sulfurimonas lithotrophica. Proteins placed by automatic annotation (unreviewed entries).

Sub-pathway: (S)-dihydroorotate from bicarbonate
Step 1 of 3: carbamoyl-phosphate synthase (glutamine-hydrolyzing) (EC 6.3.5.5); glutaminase (EC 3.5.1.2). Genes: carA (FJR48_11320, A0A5P8P4F9)
  hydrogencarbonate + L-glutamine + 2 ATP + H2O = carbamoyl phosphate + L-glutamate + 2 ADP + phosphate + 2 H(+) [RHEA:18633]
  L-glutamine + H2O = L-glutamate + NH4(+) [RHEA:15889]
Step 1 of 3: carbamoyl-phosphate synthase (glutamine-hydrolyzing) (EC 6.3.5.5); carbamoyl-phosphate synthase (ammonia) (EC 6.3.4.16). Genes: carB (FJR48_03905, A0A5P8NZN8)
  hydrogencarbonate + L-glutamine + 2 ATP + H2O = carbamoyl phosphate + L-glutamate + 2 ADP + phosphate + 2 H(+) [RHEA:18633]
  hydrogencarbonate + NH4(+) + 2 ATP = carbamoyl phosphate + 2 ADP + phosphate + 2 H(+) [RHEA:18029]
Step 2 of 3: aspartate carbamoyltransferase (EC 2.1.3.2). Genes: pyrB (FJR48_02695, A0A5P8NZ52)
  carbamoyl phosphate + L-aspartate = N-carbamoyl-L-aspartate + phosphate + H(+) [RHEA:20013]
Step 3 of 3: dihydroorotase (EC 3.5.2.3). Genes: pyrC (FJR48_03175, A0A5P8NZ97)
  (S)-dihydroorotate + H2O = N-carbamoyl-L-aspartate + H(+) [RHEA:24296]

Sub-pathway: orotate from (S)-dihydroorotate (quinone route)
Step 1 of 1: dihydroorotate dehydrogenase (quinone) (EC 1.3.5.2). Genes: pyrD (FJR48_06665, A0A5P8P194)
  (S)-dihydroorotate + a quinone = orotate + a quinol [RHEA:30187]

Sub-pathway: UMP from orotate
Step 1 of 2: orotate phosphoribosyltransferase (EC 2.4.2.10). Genes: pyrE (FJR48_00150, A0A5P8NXT1)
  orotidine 5'-phosphate + diphosphate = orotate + 5-phospho-alpha-D-ribose 1-diphosphate [RHEA:10380]
Step 2 of 2: orotidine-5'-phosphate decarboxylase (EC 4.1.1.23). Genes: pyrF (FJR48_03990, A0A5P8NZN5)
  orotidine 5'-phosphate + H(+) = UMP + CO2 [RHEA:11596]

Pathway: UMP biosynthesis via de novo pathway (pyrimidine metabolism) in Sulfurimonas lithotrophica.
